Organism: Sphingobacterium yanglingense. Proteins placed by automatic annotation (unreviewed entries).

Member: UDP-glucose--hexose-1-phosphate uridylyltransferase (EC 2.7.7.12). Genes: CLV99_1811 (A0A4R6WNQ4)
  alpha-D-galactose 1-phosphate + UDP-alpha-D-glucose = alpha-D-glucose 1-phosphate + UDP-alpha-D-galactose [RHEA:13989]
Member: UDP-glucose 4-epimerase (EC 5.1.3.2). Genes: CLV99_3618 (A0A4R6WDN3)
  UDP-alpha-D-glucose = UDP-alpha-D-galactose [RHEA:22168]

Pathway: galactose metabolism (carbohydrate metabolism) in Sphingobacterium yanglingense.
